Organism: Methylorubrum extorquens AM1. Proteins placed by automatic annotation (unreviewed entries).

Member: molybdopterin synthase (EC 2.8.1.12). Genes: moaE (MexAM1_META1p1399, C5AZC7)
  2 [molybdopterin-synthase sulfur-carrier protein]-C-terminal-Gly-aminoethanethioate + cyclic pyranopterin phosphate + H2O = molybdopterin + 2 [molybdopterin-synthase sulfur-carrier protein]-C-terminal Gly-Gly + 2 H(+) [RHEA:26333]
Member: molybdopterin adenylyltransferase (EC 2.7.7.75). Genes: mogA (MexAM1_META1p2636, C5ASG5)
  molybdopterin + ATP + H(+) = adenylyl-molybdopterin + diphosphate [RHEA:31331]
Member: molybdopterin molybdotransferase (EC 2.10.1.1). Genes: MexAM1_META1p5123 (C5AU28), MexAM1_META1p3047 (C5AVV9), MexAM1_META1p3048 (C5AVW0), MexAM1_META1p3050 (C5AVW2), MexAM1_META2p0368 (C5B450)
  adenylyl-molybdopterin + molybdate = Mo-molybdopterin + AMP + H(+) [RHEA:35047]
Member: GTP 3',8-cyclase (EC 4.1.99.22). Genes: moaA (MexAM1_META1p2843, C5AUI6)
  GTP + AH2 + S-adenosyl-L-methionine = (8S)-3',8-cyclo-7,8-dihydroguanosine 5'-triphosphate + 5'-deoxyadenosine + L-methionine + A + H(+) [RHEA:49576]
Member: cyclic pyranopterin monophosphate synthase (EC 4.6.1.17). Genes: moaC (MexAM1_META1p5122, C5AU27)
  (8S)-3',8-cyclo-7,8-dihydroguanosine 5'-triphosphate = cyclic pyranopterin phosphate + diphosphate [RHEA:49580]
Other members. Genes: moaB (MexAM1_META1p0772, C5AVN0), MexAM1_META1p0827 (C5AWC0)

Pathway: molybdopterin biosynthesis (cofactor biosynthesis) in Methylorubrum extorquens AM1.
